DNA replication - Desulfovibrio sp. G11
KEGG pathway def03030
Organism: Desulfovibrio sp. G11 (Prokaryotes > Bacteria > Thermodesulfobacteriota > Desulfovibrio)
The steps and any description are KEGG's general ones. This genome's genes are matched to them by orthology.
Class: Genetic Information Processing > Replication and repair

A complex network of interacting proteins and enzymes is required for DNA replication. Generally, DNA replication follows a multistep enzymatic pathway. At the DNA replication fork, a DNA helicase (DnaB or MCM complex) precedes the DNA synthetic machinery and unwinds the duplex parental DNA in cooperation with the SSB or RPA. On the leading strand, replication occurs continuously in a 5 to 3 direction, whereas on the lagging strand, DNA replication occurs discontinuously by synthesis and joining of short Okazaki fragments. In prokaryotes, the leading strand replication apparatus consists of a DNA polymerase (pol III core), a sliding clamp (beta), and a clamp loader (gamma delta complex). The DNA primase (DnaG) is needed to form RNA primers. Normally, during replication of the lagging-strand DNA template, an RNA primer is removed either by an RNase H or by the 5 to 3 exonuclease activity of DNA pol I, and the DNA ligase joins the Okazaki fragments. In eukaryotes, three DNA polymerases (alpha, delta, and epsilon) have been identified. DNA primase forms a permanent complex with DNA polymerase alpha. PCNA and RFC function as a clamp and a clamp loader. FEN 1 and RNase H1 remove the RNA from the Okazaki fragments and DNA ligase I joins the DNA.

Genes
* CNY67_05030: exonuclease [K02342; EC 2.7.7.7]
* CNY67_08160: DNA polymerase III subunit alpha [K02337; EC 2.7.7.7]
* dnaX (CNY67_01365): DNA polymerase III, subunit gamma and tau [K02343; EC 2.7.7.7]
* CNY67_14570: DNA polymerase III subunit delta' [K02341; EC 2.7.7.7]
* CNY67_04815: DNA polymerase III subunit delta [K02340; EC 2.7.7.7]
* CNY67_00015: DNA polymerase III subunit beta [K02338; EC 2.7.7.7]
* CNY67_02005: replicative DNA helicase [K02314; EC 5.6.2.3]
* dnaG (CNY67_06575): DNA primase [K02316; EC 2.7.7.101]
* CNY67_04145: single-stranded DNA-binding protein [K03111]
* CNY67_12145: single-stranded DNA-binding protein [K03111]
* CNY67_00195: ribonuclease HI [K03469; EC 3.1.26.4]
* CNY67_03465: ribonuclease HII [K03470; EC 3.1.26.4]
